Gut microbiome atlas model msp_0667: Pentose and glucuronate interconversions
Organism: unclassified Prevotellaceae (metagenomic species pangenome msp_0667)
13 reactions.
The model file names no subsystems; reactions are grouped by the subsystem or pathway that their identifiers have in BiGG, VMH, KEGG or MetaCyc, so a group may be only a fragment of its pathway.

- H2O + NADP + 2,5-Dioxopentanoate → NADPH + 2-Oxoglutarate + 2 H+ in the cytosol. 2,5-dioxopentanoate:NADP+ 5-oxidoreductase (EC 1.2.1.26), no gene assigned.
- H2O + 2 NAD + UDP-glucose → 2 NADH + 3 H+ + UDPglucuronate in the cytosol. UDPglucose:NAD+ oxidoreductase (EC 1.1.1.22), no gene assigned.
- NAD + Xylose ⇌ NADH + H+ + D-Xylonolactone in the cytosol. D-xylose:NAD+ 1-oxidoreductase (EC 1.1.1.175, 1.1.1.121), no gene assigned.
- NADP + Xylose ⇌ NADPH + H+ + D-Xylonolactone in the cytosol. D-xylose:NADP+ 1-oxidoreductase (EC 1.1.1.179), no gene assigned.
- D-Altronate → H2O + 2-keto-3-deoxygluconate in the cytosol. D-Altronate hydro-lyase (EC 4.2.1.7), no gene assigned.
- ATP + D-Lyxulose → ADP + D-Xylulose5-phosphate in the cytosol. ATP:D-xylulose 5-phosphotransferase (EC 2.7.1.17), no gene assigned.
- ATP + L-Lyxulose ⇌ ADP + L-Xylulose 1-phosphate in the cytosol. ATP:L-rhamnulose 1-phosphotransferase (EC 2.7.1.5), no gene assigned.
- L-Xylulose 1-phosphate → Glycerone-phosphate + Glycolaldehyde in the cytosol. L-Xylulose 1-phosphate lactaldehyde-lyase (EC 4.1.2.19), no gene assigned.
- 5-Dehydro-4-deoxy-D-glucuronate ⇌ 2,5-Diketo-3-deoxy-D-gluconate in the cytosol. 5-Dehydro-4-deoxy-D-glucuronate ketol-isomerase (EC 5.3.1.17), no gene assigned.
- NADH + H+ + 2,5-Diketo-3-deoxy-D-gluconate → NAD + 2-keto-3-deoxygluconate in the cytosol. 2-Dehydro-3-deoxy-D-gluconate:NAD+ 5-oxidoreductase (EC 1.1.1.125, 1.1.1.127), no gene assigned.
- D-Mannonate → H2O + 2-keto-3-deoxygluconate in the cytosol. D-mannonate hydro-lyase (EC 4.2.1.8), no gene assigned.
- H2O + Glucuronide → Alcohol + Glucuronate in the cytosol. beta-D-Glucuronoside glucuronosohydrolase (EC 3.2.1.31), no gene assigned.
- Glucuronate ⇌ D-Fructuronate in the cytosol. D-Glucuronate ketol-isomerase (EC 5.3.1.12), no gene assigned.